One subsystem of 9305 (GEMsforTrophicLevels), a genome-scale metabolic model of Sarcophilus harrisii: 179 reactions and 4 genes.

reaction | equation | compartment | EC | gene rule | PMID
HMR_3537 | cholesterol-ester plasma pool => 0.0001 cholesterol-ester-10,13,16,19-docosa + 0.0001 cholesterol-ester-10,13,16-docosa + 0.0001 cholesterol-ester-10-hepta + 0.0001 cholesterol-ester-11,14,17-eico + 0.0001 cholesterol-ester-11,14-eicosa + 0.0001 cholesterol-ester-11-docose + 0.0001 cholesterol-ester-11-eico + 0.0001 cholesterol-ester-12,15,18,21-tetracosa + 0.0001 cholesterol-ester-13,16,19-doco + 0.0001 cholesterol-ester-13,16-docosa + 0.0001 cholesterol-ester-13-docose + 0.0001 cholesterol-ester-13-eicose + 0.0001 cholesterol-ester-13-octade + 0.0001 cholesterol-ester-15-tetra + 0.0041 cholesterol-ester-4,7,10,13,16,19-doco + 0.0001 cholesterol-ester-4,7,10,13,16-docosa + 0.0071 cholesterol-ester-5,8,11,14,17-eico + 0.0001 cholesterol-ester-5,8,11-eico + 0.0001 cholesterol-ester-5-tetra + 0.0001 cholesterol-ester-6,9,12,15,18,21-tetra + 0.0001 cholesterol-ester-6,9,12,15,18-tetraco + 0.0001 cholesterol-ester-6,9,12,15-octa + 0.0001 cholesterol-ester-6,9-octa + 0.0001 cholesterol-ester-7,10,13,16,19-docosa + 0.0001 cholesterol-ester-7,10,13,16-docosa + 0.0406 cholesterol-ester-7-hexa + 0.0001 cholesterol-ester-7-octade + 0.0001 cholesterol-ester-7-tetrade + 0.0001 cholesterol-ester-8,11,14,17-eico + 0.0001 cholesterol-ester-8,11-eico + 0.0001 cholesterol-ester-9,12,15,18,21-tetra + 0.0001 cholesterol-ester-9,12,15,18-tetraco + 0.0001 cholesterol-ester-9-eicose + 0.0001 cholesterol-ester-9-heptade + 0.0001 cholesterol-ester-9-octa + 0.0001 cholesterol-ester-9-tetrade + 0.0518 cholesterol-ester-arach + 0.0001 cholesterol-ester-cis-vac + 0.005 cholesterol-ester-dihomo-gamma + 0.0001 cholesterol-ester-docosa + 0.0001 cholesterol-ester-eico + 0.0001 cholesterol-ester-gamma-lin + 0.0001 cholesterol-ester-heneico + 0.0001 cholesterol-ester-hepta + 0.0001 cholesterol-ester-hexacosa + 0.0001 cholesterol-ester-hexecose + 0.0001 cholesterol-ester-laur + 0.5254 cholesterol-ester-lin + 0.0061 cholesterol-ester-linolen + 0.0081 cholesterol-ester-myrist + 0.0001 cholesterol-ester-nanode + 0.1958 cholesterol-ester-ol + 0.138 cholesterol-ester-palm + 0.0001 cholesterol-ester-palmn + 0.0001 cholesterol-ester-penta + 0.0132 cholesterol-ester-stea + 0.0001 cholesterol-ester-tetraco + 0.0001 cholesterol-ester-trico + 0.0001 cholesterol-ester-tridec | lysosome | - | - | -
HMR_3584 | cholesterol-ester-10,13,16,19-docosa + H2O => 10,13,16,19-docosatetraenoic acid + cholesterol + H+ | lysosome | 3.1.1.13 | CEL or LIPA | -
HMR_3596 | cholesterol-ester-10,13,16-docosa + H2O => 10,13,16-docosatriynoic acid + cholesterol + H+ | lysosome | 3.1.1.13 | CEL or LIPA | -
HMR_3549 | cholesterol-ester-10-hepta + H2O => (10Z)-heptadecenoic acid + cholesterol + H+ | lysosome | 3.1.1.13 | CEL or LIPA | -
HMR_3582 | cholesterol-ester-11,14,17-eico + H2O => (11Z,14Z,17Z)-eicosatrienoic acid + cholesterol + H+ | lysosome | 3.1.1.13 | CEL or LIPA | -
HMR_3594 | cholesterol-ester-11,14-eicosa + H2O => (11Z,14Z)-eicosadienoic acid + cholesterol + H+ | lysosome | 3.1.1.13 | CEL or LIPA | -
HMR_3568 | cholesterol-ester-11-docose + H2O => cholesterol + cis-cetoleic acid + H+ | lysosome | 3.1.1.13 | CEL or LIPA | -
HMR_3561 | cholesterol-ester-11-eico + H2O => cholesterol + cis-gondoic acid + H+ | lysosome | 3.1.1.13 | CEL or LIPA | -
HMR_3585 | cholesterol-ester-12,15,18,21-tetracosa + H2O => 12,15,18,21-tetracosatetraenoic acid + cholesterol + H+ | lysosome | 3.1.1.13 | CEL or LIPA | -
HMR_3583 | cholesterol-ester-13,16,19-doco + H2O => 13,16,19-docosatrienoic acid + cholesterol + H+ | lysosome | 3.1.1.13 | CEL or LIPA | -
HMR_3595 | cholesterol-ester-13,16-docosa + H2O => (13Z,16Z)-docosadienoic acid + cholesterol + H+ | lysosome | 3.1.1.13 | CEL or LIPA | -
HMR_3567 | cholesterol-ester-13-docose + H2O => cholesterol + cis-erucic acid + H+ | lysosome | 3.1.1.13 | CEL or LIPA | -
HMR_3560 | cholesterol-ester-13-eicose + H2O => (13Z)-eicosenoic acid + cholesterol + H+ | lysosome | 3.1.1.13 | CEL or LIPA | -
HMR_3553 | cholesterol-ester-13-octade + H2O => (13Z)-octadecenoic acid + cholesterol + H+ | lysosome | 3.1.1.13 | CEL or LIPA | -
HMR_3571 | cholesterol-ester-15-tetra + H2O => cholesterol + H+ + nervonic acid | lysosome | 3.1.1.13 | CEL or LIPA | -
HMR_3581 | cholesterol-ester-4,7,10,13,16,19-doco + H2O => cholesterol + DHA + H+ | lysosome | 3.1.1.13 | CEL or LIPA | -
HMR_3593 | cholesterol-ester-4,7,10,13,16-docosa + H2O => (4Z,7Z,10Z,13Z,16Z)-DPA + cholesterol + H+ | lysosome | 3.1.1.13 | CEL or LIPA | -
HMR_3577 | cholesterol-ester-5,8,11,14,17-eico + H2O => cholesterol + EPA + H+ | lysosome | 3.1.1.13 | CEL or LIPA | -
HMR_3564 | cholesterol-ester-5,8,11-eico + H2O => cholesterol + H+ + mead acid | lysosome | 3.1.1.13 | CEL or LIPA | -
HMR_3543 | cholesterol-ester-5-tetra + H2O => cholesterol + H+ + physeteric acid | lysosome | 3.1.1.13 | CEL or LIPA | -
HMR_3580 | cholesterol-ester-6,9,12,15,18,21-tetra + H2O => (6Z,9Z,12Z,15Z,18Z,21Z)-THA + cholesterol + H+ | lysosome | 3.1.1.13 | CEL or LIPA | -
HMR_3592 | cholesterol-ester-6,9,12,15,18-tetraco + H2O => (6Z,9Z,12Z,15Z,18Z)-TPA + cholesterol + H+ | lysosome | 3.1.1.13 | CEL or LIPA | -
HMR_3575 | cholesterol-ester-6,9,12,15-octa + H2O => cholesterol + H+ + stearidonic acid | lysosome | 3.1.1.13 | CEL or LIPA | -
HMR_3557 | cholesterol-ester-6,9-octa + H2O => (6Z,9Z)-octadecadienoic acid + cholesterol + H+ | lysosome | 3.1.1.13 | CEL or LIPA | -
HMR_3578 | cholesterol-ester-7,10,13,16,19-docosa + H2O => cholesterol + DPA + H+ | lysosome | 3.1.1.13 | CEL or LIPA | -
HMR_3590 | cholesterol-ester-7,10,13,16-docosa + H2O => adrenic acid + cholesterol + H+ | lysosome | 3.1.1.13 | CEL or LIPA | -
HMR_3546 | cholesterol-ester-7-hexa + H2O => 7-palmitoleic acid + cholesterol + H+ | lysosome | 3.1.1.13 | CEL or LIPA | -
HMR_3556 | cholesterol-ester-7-octade + H2O => (7Z)-octadecenoic acid + cholesterol + H+ | lysosome | 3.1.1.13 | CEL or LIPA | -
HMR_3542 | cholesterol-ester-7-tetrade + H2O => (7Z)-tetradecenoic acid + cholesterol + H+ | lysosome | 3.1.1.13 | CEL or LIPA | -
HMR_3576 | cholesterol-ester-8,11,14,17-eico + H2O => cholesterol + H+ + omega-3-arachidonic acid | lysosome | 3.1.1.13 | CEL or LIPA | -
HMR_3563 | cholesterol-ester-8,11-eico + H2O => 8,11-eicosadienoic acid + cholesterol + H+ | lysosome | 3.1.1.13 | CEL or LIPA | -
HMR_3579 | cholesterol-ester-9,12,15,18,21-tetra + H2O => (9Z,12Z,15Z,18Z,21Z)-TPA + cholesterol + H+ | lysosome | 3.1.1.13 | CEL or LIPA | -
HMR_3591 | cholesterol-ester-9,12,15,18-tetraco + H2O => (9Z,12Z,15Z,18Z)-TTA + cholesterol + H+ | lysosome | 3.1.1.13 | CEL or LIPA | -
HMR_3562 | cholesterol-ester-9-eicose + H2O => 9-eicosenoic acid + cholesterol + H+ | lysosome | 3.1.1.13 | CEL or LIPA | -
HMR_3550 | cholesterol-ester-9-heptade + H2O => 9-heptadecylenic acid + cholesterol + H+ | lysosome | 3.1.1.13 | CEL or LIPA | -
HMR_3555 | cholesterol-ester-9-octa + H2O => cholesterol + elaidate + H+ | lysosome | 3.1.1.13 | CEL or LIPA | -
HMR_3541 | cholesterol-ester-9-tetrade + H2O => (9E)-tetradecenoic acid + cholesterol + H+ | lysosome | 3.1.1.13 | CEL or LIPA | -
HMR_3589 | cholesterol-ester-arach + H2O => arachidonate + cholesterol + H+ | lysosome | 3.1.1.13 | CEL or LIPA | 11230747, 8112342
HMR_3554 | cholesterol-ester-cis-vac + H2O => cholesterol + cis-vaccenic acid + H+ | lysosome | 3.1.1.13 | CEL or LIPA | -
HMR_3588 | cholesterol-ester-dihomo-gamma + H2O => cholesterol + dihomo-gamma-linolenate + H+ | lysosome | 3.1.1.13 | CEL or LIPA | -
HMR_3566 | cholesterol-ester-docosa + H2O => behenic acid + cholesterol + H+ | lysosome | 3.1.1.13 | CEL or LIPA | -
HMR_3559 | cholesterol-ester-eico + H2O => cholesterol + eicosanoate + H+ | lysosome | 3.1.1.13 | CEL or LIPA | -
HMR_3587 | cholesterol-ester-gamma-lin + H2O => cholesterol + gamma-linolenate + H+ | lysosome | 3.1.1.13 | CEL or LIPA | -
HMR_3565 | cholesterol-ester-heneico + H2O => cholesterol + H+ + henicosanoic acid | lysosome | 3.1.1.13 | CEL or LIPA | -
HMR_3548 | cholesterol-ester-hepta + H2O => cholesterol + H+ + margaric acid | lysosome | 3.1.1.13 | CEL or LIPA | -
HMR_3572 | cholesterol-ester-hexacosa + H2O => cerotic acid + cholesterol + H+ | lysosome | 3.1.1.13 | CEL or LIPA | -
HMR_3573 | cholesterol-ester-hexecose + H2O => cholesterol + H+ + ximenic acid | lysosome | 3.1.1.13 | CEL or LIPA | -
HMR_3538 | cholesterol-ester-laur + H2O => cholesterol + H+ + lauric acid | lysosome | 3.1.1.13 | CEL or LIPA | -
HMR_3586 | cholesterol-ester-lin + H2O => cholesterol + H+ + linoleate | lysosome | 3.1.1.13 | CEL or LIPA | 11230747, 8112342
HMR_3574 | cholesterol-ester-linolen + H2O => cholesterol + H+ + linolenate | lysosome | 3.1.1.13 | CEL or LIPA | -
HMR_3540 | cholesterol-ester-myrist + H2O => cholesterol + H+ + myristic acid | lysosome | 3.1.1.13 | CEL or LIPA | -
HMR_3622 | cholesterol-ester plasma pool <=> 0.0001 cholesterol-ester-10,13,16,19-docosa + 0.0001 cholesterol-ester-10,13,16-docosa + 0.0001 cholesterol-ester-10-hepta + 0.0001 cholesterol-ester-11,14,17-eico + 0.0001 cholesterol-ester-11,14-eicosa + 0.0001 cholesterol-ester-11-docose + 0.0001 cholesterol-ester-11-eico + 0.0001 cholesterol-ester-12,15,18,21-tetracosa + 0.0001 cholesterol-ester-13,16,19-doco + 0.0001 cholesterol-ester-13,16-docosa + 0.0001 cholesterol-ester-13-docose + 0.0001 cholesterol-ester-13-eicose + 0.0001 cholesterol-ester-13-octade + 0.0001 cholesterol-ester-15-tetra + 0.0041 cholesterol-ester-4,7,10,13,16,19-doco + 0.0001 cholesterol-ester-4,7,10,13,16-docosa + 0.0071 cholesterol-ester-5,8,11,14,17-eico + 0.0001 cholesterol-ester-5,8,11-eico + 0.0001 cholesterol-ester-5-tetra + 0.0001 cholesterol-ester-6,9,12,15,18,21-tetra + 0.0001 cholesterol-ester-6,9,12,15,18-tetraco + 0.0001 cholesterol-ester-6,9,12,15-octa + 0.0001 cholesterol-ester-6,9-octa + 0.0001 cholesterol-ester-7,10,13,16,19-docosa + 0.0001 cholesterol-ester-7,10,13,16-docosa + 0.0406 cholesterol-ester-7-hexa + 0.0001 cholesterol-ester-7-octade + 0.0001 cholesterol-ester-7-tetrade + 0.0001 cholesterol-ester-8,11,14,17-eico + 0.0001 cholesterol-ester-8,11-eico + 0.0001 cholesterol-ester-9,12,15,18,21-tetra + 0.0001 cholesterol-ester-9,12,15,18-tetraco + 0.0001 cholesterol-ester-9-eicose + 0.0001 cholesterol-ester-9-heptade + 0.0001 cholesterol-ester-9-octa + 0.0001 cholesterol-ester-9-tetrade + 0.0518 cholesterol-ester-arach + 0.0001 cholesterol-ester-cis-vac + 0.005 cholesterol-ester-dihomo-gamma + 0.0001 cholesterol-ester-docosa + 0.0001 cholesterol-ester-eico + 0.0001 cholesterol-ester-gamma-lin + 0.0001 cholesterol-ester-heneico + 0.0001 cholesterol-ester-hepta + 0.0001 cholesterol-ester-hexacosa + 0.0001 cholesterol-ester-hexecose + 0.0001 cholesterol-ester-laur + 0.5254 cholesterol-ester-lin + 0.0061 cholesterol-ester-linolen + 0.0081 cholesterol-ester-myrist + 0.0001 cholesterol-ester-nanode + 0.1958 cholesterol-ester-ol + 0.138 cholesterol-ester-palm + 0.0001 cholesterol-ester-palmn + 0.0001 cholesterol-ester-penta + 0.0132 cholesterol-ester-stea + 0.0001 cholesterol-ester-tetraco + 0.0001 cholesterol-ester-trico + 0.0001 cholesterol-ester-tridec | endoplasmic reticulum | - | - | -
HMR_3730 | cholesterol-ester-10,13,16,19-docosa + H2O => 10,13,16,19-docosatetraenoic acid + cholesterol + H+ | endoplasmic reticulum | 3.1.1.13 | CEL or LIPA | -
Acyl Coenzyme A:Cholesterol O-Acyltransferase | cholesterol + lauroyl-CoA => cholesterol-ester-laur + CoA | endoplasmic reticulum | 2.3.1.26 | SOAT2 or SOAT1 | -
Steryl-Ester Acylhydrolase | cholesterol-ester-laur + H2O => cholesterol + H+ + lauric acid | endoplasmic reticulum | 3.1.1.13 | CEL or LIPA | -
Acyl Coenzyme A:Cholesterol O-Acyltransferase | cholesterol + tridecanoyl-CoA => cholesterol-ester-tridec + CoA | endoplasmic reticulum | 2.3.1.26 | SOAT2 or SOAT1 | -
Steryl-Ester Acylhydrolase | cholesterol-ester-tridec + H2O => cholesterol + H+ + tridecylic acid | endoplasmic reticulum | 3.1.1.13 | CEL or LIPA | -
Acyl Coenzyme A:Cholesterol O-Acyltransferase | cholesterol + myristoyl-CoA => cholesterol-ester-myrist + CoA | endoplasmic reticulum | 2.3.1.26 | SOAT2 or SOAT1 | -
Steryl-Ester Acylhydrolase | cholesterol-ester-myrist + H2O => cholesterol + H+ + myristic acid | endoplasmic reticulum | 3.1.1.13 | CEL or LIPA | -
Acyl Coenzyme A:Cholesterol O-Acyltransferase | (9E)-tetradecenoyl-CoA + cholesterol => cholesterol-ester-9-tetrade + CoA | endoplasmic reticulum | 2.3.1.26 | SOAT2 or SOAT1 | -
Steryl-Ester Acylhydrolase | cholesterol-ester-9-tetrade + H2O => (9E)-tetradecenoic acid + cholesterol + H+ | endoplasmic reticulum | 3.1.1.13 | CEL or LIPA | -
Acyl Coenzyme A:Cholesterol O-Acyltransferase | (7Z)-tetradecenoyl-CoA + cholesterol => cholesterol-ester-7-tetrade + CoA | endoplasmic reticulum | 2.3.1.26 | SOAT2 or SOAT1 | -
Steryl-Ester Acylhydrolase | cholesterol-ester-7-tetrade + H2O => (7Z)-tetradecenoic acid + cholesterol + H+ | endoplasmic reticulum | 3.1.1.13 | CEL or LIPA | -
Acyl Coenzyme A:Cholesterol O-Acyltransferase | 5-tetradecenoyl-CoA + cholesterol => cholesterol-ester-5-tetra + CoA | endoplasmic reticulum | 2.3.1.26 | SOAT2 or SOAT1 | -
Steryl-Ester Acylhydrolase | cholesterol-ester-5-tetra + H2O => cholesterol + H+ + physeteric acid | endoplasmic reticulum | 3.1.1.13 | CEL or LIPA | -
Acyl Coenzyme A:Cholesterol O-Acyltransferase | cholesterol + pentadecanoyl-CoA => cholesterol-ester-penta + CoA | endoplasmic reticulum | 2.3.1.26 | SOAT2 or SOAT1 | -
Steryl-Ester Acylhydrolase | cholesterol-ester-penta + H2O => cholesterol + H+ + pentadecylic acid | endoplasmic reticulum | 3.1.1.13 | CEL or LIPA | -
HMR_3632 | cholesterol + palmitoyl-CoA => cholesterol-ester-palm + CoA | endoplasmic reticulum | 2.3.1.26 | SOAT2 or SOAT1 | 2760547, 7822296, 9242919
HMR_3691 | cholesterol-ester-palm + H2O => cholesterol + H+ + palmitate | endoplasmic reticulum | 3.1.1.13 | CEL or LIPA | 11230747, 8112342
Acyl Coenzyme A:Cholesterol O-Acyltransferase | 7-hexadecenoyl-CoA + cholesterol => cholesterol-ester-7-hexa + CoA | endoplasmic reticulum | 2.3.1.26 | SOAT2 or SOAT1 | -
Steryl-Ester Acylhydrolase | cholesterol-ester-7-hexa + H2O => 7-palmitoleic acid + cholesterol + H+ | endoplasmic reticulum | 3.1.1.13 | CEL or LIPA | -
HMR_3634 | cholesterol + palmitoleoyl-CoA => cholesterol-ester-palmn + CoA | endoplasmic reticulum | 2.3.1.26 | SOAT2 or SOAT1 | 2760547, 7822296, 9242919
HMR_3693 | cholesterol-ester-palmn + H2O => cholesterol + H+ + palmitolate | endoplasmic reticulum | 3.1.1.13 | CEL or LIPA | 11230747, 8112342
Acyl Coenzyme A:Cholesterol O-Acyltransferase | cholesterol + heptadecanoyl-CoA => cholesterol-ester-hepta + CoA | endoplasmic reticulum | 2.3.1.26 | SOAT2 or SOAT1 | -
Steryl-Ester Acylhydrolase | cholesterol-ester-hepta + H2O => cholesterol + H+ + margaric acid | endoplasmic reticulum | 3.1.1.13 | CEL or LIPA | -
Acyl Coenzyme A:Cholesterol O-Acyltransferase | (10Z)-heptadecenoyl-CoA + cholesterol => cholesterol-ester-10-hepta + CoA | endoplasmic reticulum | 2.3.1.26 | SOAT2 or SOAT1 | -
Steryl-Ester Acylhydrolase | cholesterol-ester-10-hepta + H2O => (10Z)-heptadecenoic acid + cholesterol + H+ | endoplasmic reticulum | 3.1.1.13 | CEL or LIPA | -
Acyl Coenzyme A:Cholesterol O-Acyltransferase | 9-heptadecenoyl-CoA + cholesterol => cholesterol-ester-9-heptade + CoA | endoplasmic reticulum | 2.3.1.26 | SOAT2 or SOAT1 | -
Steryl-Ester Acylhydrolase | cholesterol-ester-9-heptade + H2O => 9-heptadecylenic acid + cholesterol + H+ | endoplasmic reticulum | 3.1.1.13 | CEL or LIPA | -
HMR_3638 | cholesterol + stearoyl-CoA => cholesterol-ester-stea + CoA | endoplasmic reticulum | 2.3.1.26 | SOAT2 or SOAT1 | 2760547, 7822296, 9242919
HMR_3697 | cholesterol-ester-stea + H2O => cholesterol + H+ + stearate | endoplasmic reticulum | 3.1.1.13 | CEL or LIPA | 11230747, 8112342
Acyl Coenzyme A:Cholesterol O-Acyltransferase | (13Z)-octadecenoyl-CoA + cholesterol => cholesterol-ester-13-octade + CoA | endoplasmic reticulum | 2.3.1.26 | SOAT2 or SOAT1 | -
Steryl-Ester Acylhydrolase | cholesterol-ester-13-octade + H2O => (13Z)-octadecenoic acid + cholesterol + H+ | endoplasmic reticulum | 3.1.1.13 | CEL or LIPA | -
Acyl Coenzyme A:Cholesterol O-Acyltransferase | cholesterol + cis-vaccenoyl-CoA => cholesterol-ester-cis-vac + CoA | endoplasmic reticulum | 2.3.1.26 | SOAT2 or SOAT1 | -
Steryl-Ester Acylhydrolase | cholesterol-ester-cis-vac + H2O => cholesterol + cis-vaccenic acid + H+ | endoplasmic reticulum | 3.1.1.13 | CEL or LIPA | -
HMR_3641 | cholesterol + oleoyl-CoA => cholesterol-ester-ol + CoA | endoplasmic reticulum | 2.3.1.26 | SOAT2 or SOAT1 | 2760547, 7822296, 9242919
HMR_3700 | cholesterol-ester-ol + H2O => cholesterol + H+ + oleate | endoplasmic reticulum | 3.1.1.13 | CEL or LIPA | 11230747, 8112342
Acyl Coenzyme A:Cholesterol O-Acyltransferase | (9E)-octadecenoyl-CoA + cholesterol => cholesterol-ester-9-octa + CoA | endoplasmic reticulum | 2.3.1.26 | SOAT2 or SOAT1 | -
Steryl-Ester Acylhydrolase | cholesterol-ester-9-octa + H2O => cholesterol + elaidate + H+ | endoplasmic reticulum | 3.1.1.13 | CEL or LIPA | -
HMR_3643 | (7Z)-octadecenoyl-CoA + cholesterol => cholesterol-ester-7-octade + CoA | endoplasmic reticulum | 2.3.1.26 | SOAT2 or SOAT1 | -
HMR_3702 | cholesterol-ester-7-octade + H2O => (7Z)-octadecenoic acid + cholesterol + H+ | endoplasmic reticulum | 3.1.1.13 | CEL or LIPA | -
Acyl Coenzyme A:Cholesterol O-Acyltransferase | (6Z,9Z)-octadecadienoyl-CoA + cholesterol => cholesterol-ester-6,9-octa + CoA | endoplasmic reticulum | 2.3.1.26 | SOAT2 or SOAT1 | -
Steryl-Ester Acylhydrolase | cholesterol-ester-6,9-octa + H2O => (6Z,9Z)-octadecadienoic acid + cholesterol + H+ | endoplasmic reticulum | 3.1.1.13 | CEL or LIPA | -
Acyl Coenzyme A:Cholesterol O-Acyltransferase | cholesterol + nonadecanoyl-CoA => cholesterol-ester-nanode + CoA | endoplasmic reticulum | 2.3.1.26 | SOAT2 or SOAT1 | -
Steryl-Ester Acylhydrolase | cholesterol-ester-nanode + H2O => cholesterol + H+ + nonadecylic acid | endoplasmic reticulum | 3.1.1.13 | CEL or LIPA | -
Acyl Coenzyme A:Cholesterol O-Acyltransferase | cholesterol + eicosanoyl-CoA => cholesterol-ester-eico + CoA | endoplasmic reticulum | 2.3.1.26 | SOAT2 or SOAT1 | -
Steryl-Ester Acylhydrolase | cholesterol-ester-eico + H2O => cholesterol + eicosanoate + H+ | endoplasmic reticulum | 3.1.1.13 | CEL or LIPA | -
Acyl Coenzyme A:Cholesterol O-Acyltransferase | (13Z)-eicosenoyl-CoA + cholesterol => cholesterol-ester-13-eicose + CoA | endoplasmic reticulum | 2.3.1.26 | SOAT2 or SOAT1 | -
Steryl-Ester Acylhydrolase | cholesterol-ester-13-eicose + H2O => (13Z)-eicosenoic acid + cholesterol + H+ | endoplasmic reticulum | 3.1.1.13 | CEL or LIPA | -
Acyl Coenzyme A:Cholesterol O-Acyltransferase | (11Z)-eicosenoyl-CoA + cholesterol => cholesterol-ester-11-eico + CoA | endoplasmic reticulum | 2.3.1.26 | SOAT2 or SOAT1 | -
Steryl-Ester Acylhydrolase | cholesterol-ester-11-eico + H2O => cholesterol + cis-gondoic acid + H+ | endoplasmic reticulum | 3.1.1.13 | CEL or LIPA | -
Acyl Coenzyme A:Cholesterol O-Acyltransferase | 9-eicosenoyl-CoA + cholesterol => cholesterol-ester-9-eicose + CoA | endoplasmic reticulum | 2.3.1.26 | SOAT2 or SOAT1 | -
Steryl-Ester Acylhydrolase | cholesterol-ester-9-eicose + H2O => 9-eicosenoic acid + cholesterol + H+ | endoplasmic reticulum | 3.1.1.13 | CEL or LIPA | -
Acyl Coenzyme A:Cholesterol O-Acyltransferase | (8Z,11Z)-eicosadienoyl-CoA + cholesterol => cholesterol-ester-8,11-eico + CoA | endoplasmic reticulum | 2.3.1.26 | SOAT2 or SOAT1 | -
Steryl-Ester Acylhydrolase | cholesterol-ester-8,11-eico + H2O => 8,11-eicosadienoic acid + cholesterol + H+ | endoplasmic reticulum | 3.1.1.13 | CEL or LIPA | -
Acyl Coenzyme A:Cholesterol O-Acyltransferase | (5Z,8Z,11Z)-eicosatrienoyl-CoA + cholesterol => cholesterol-ester-5,8,11-eico + CoA | endoplasmic reticulum | 2.3.1.26 | SOAT2 or SOAT1 | -
Steryl-Ester Acylhydrolase | cholesterol-ester-5,8,11-eico + H2O => cholesterol + H+ + mead acid | endoplasmic reticulum | 3.1.1.13 | CEL or LIPA | -
Acyl Coenzyme A:Cholesterol O-Acyltransferase | cholesterol + heneicosanoyl-CoA => cholesterol-ester-heneico + CoA | endoplasmic reticulum | 2.3.1.26 | SOAT2 or SOAT1 | -
Steryl-Ester Acylhydrolase | cholesterol-ester-heneico + H2O => cholesterol + H+ + henicosanoic acid | endoplasmic reticulum | 3.1.1.13 | CEL or LIPA | -
Acyl Coenzyme A:Cholesterol O-Acyltransferase | cholesterol + docosanoyl-CoA => cholesterol-ester-docosa + CoA | endoplasmic reticulum | 2.3.1.26 | SOAT2 or SOAT1 | -
Steryl-Ester Acylhydrolase | cholesterol-ester-docosa + H2O => behenic acid + cholesterol + H+ | endoplasmic reticulum | 3.1.1.13 | CEL or LIPA | -
Acyl Coenzyme A:Cholesterol O-Acyltransferase | (13Z)-docosenoyl-CoA + cholesterol => cholesterol-ester-13-docose + CoA | endoplasmic reticulum | 2.3.1.26 | SOAT2 or SOAT1 | -
Steryl-Ester Acylhydrolase | cholesterol-ester-13-docose + H2O => cholesterol + cis-erucic acid + H+ | endoplasmic reticulum | 3.1.1.13 | CEL or LIPA | -
Acyl Coenzyme A:Cholesterol O-Acyltransferase | (11Z)-docosenoyl-CoA + cholesterol => cholesterol-ester-11-docose + CoA | endoplasmic reticulum | 2.3.1.26 | SOAT2 or SOAT1 | -
Steryl-Ester Acylhydrolase | cholesterol-ester-11-docose + H2O => cholesterol + cis-cetoleic acid + H+ | endoplasmic reticulum | 3.1.1.13 | CEL or LIPA | -
Acyl Coenzyme A:Cholesterol O-Acyltransferase | cholesterol + tricosanoyl-CoA => cholesterol-ester-trico + CoA | endoplasmic reticulum | 2.3.1.26 | SOAT2 or SOAT1 | -
Steryl-Ester Acylhydrolase | cholesterol-ester-trico + H2O => cholesterol + H+ + tricosanoic acid | endoplasmic reticulum | 3.1.1.13 | CEL or LIPA | -
Acyl Coenzyme A:Cholesterol O-Acyltransferase | cholesterol + tetracosanoyl-CoA => cholesterol-ester-tetraco + CoA | endoplasmic reticulum | 2.3.1.26 | SOAT2 or SOAT1 | -
Steryl-Ester Acylhydrolase | cholesterol-ester-tetraco + H2O => cholesterol + H+ + lignocerate | endoplasmic reticulum | 3.1.1.13 | CEL or LIPA | -
Acyl Coenzyme A:Cholesterol O-Acyltransferase | (15Z)-tetracosenoyl-CoA + cholesterol => cholesterol-ester-15-tetra + CoA | endoplasmic reticulum | 2.3.1.26 | SOAT2 or SOAT1 | -
Steryl-Ester Acylhydrolase | cholesterol-ester-15-tetra + H2O => cholesterol + H+ + nervonic acid | endoplasmic reticulum | 3.1.1.13 | CEL or LIPA | -
Acyl Coenzyme A:Cholesterol O-Acyltransferase | cholesterol + hexacosanoyl-CoA => cholesterol-ester-hexacosa + CoA | endoplasmic reticulum | 2.3.1.26 | SOAT2 or SOAT1 | -
Steryl-Ester Acylhydrolase | cholesterol-ester-hexacosa + H2O => cerotic acid + cholesterol + H+ | endoplasmic reticulum | 3.1.1.13 | CEL or LIPA | -
Acyl Coenzyme A:Cholesterol O-Acyltransferase | cholesterol + hexacosenoyl-CoA => cholesterol-ester-hexecose + CoA | endoplasmic reticulum | 2.3.1.26 | SOAT2 or SOAT1 | -
Steryl-Ester Acylhydrolase | cholesterol-ester-hexecose + H2O => cholesterol + H+ + ximenic acid | endoplasmic reticulum | 3.1.1.13 | CEL or LIPA | -
HMR_3661 | cholesterol + linolenoyl-CoA => cholesterol-ester-linolen + CoA | endoplasmic reticulum | 2.3.1.26 | SOAT2 or SOAT1 | 2760547, 7822296, 9242919
HMR_3720 | cholesterol-ester-linolen + H2O => cholesterol + H+ + linolenate | endoplasmic reticulum | 3.1.1.13 | CEL or LIPA | 11230747, 8112342
Acyl Coenzyme A:Cholesterol O-Acyltransferase | (6Z,9Z,12Z,15Z)-octadecatetraenoyl-CoA + cholesterol => cholesterol-ester-6,9,12,15-octa + CoA | endoplasmic reticulum | 2.3.1.26 | SOAT2 or SOAT1 | -
Steryl-Ester Acylhydrolase | cholesterol-ester-6,9,12,15-octa + H2O => cholesterol + H+ + stearidonic acid | endoplasmic reticulum | 3.1.1.13 | CEL or LIPA | -
Acyl Coenzyme A:Cholesterol O-Acyltransferase | (8Z,11Z,14Z,17Z)-eicosatetraenoyl-CoA + cholesterol => cholesterol-ester-8,11,14,17-eico + CoA | endoplasmic reticulum | 2.3.1.26 | SOAT2 or SOAT1 | -
Steryl-Ester Acylhydrolase | cholesterol-ester-8,11,14,17-eico + H2O => cholesterol + H+ + omega-3-arachidonic acid | endoplasmic reticulum | 3.1.1.13 | CEL or LIPA | -
Acyl Coenzyme A:Cholesterol O-Acyltransferase | (5Z,8Z,11Z,14Z,17Z)-eicosapentaenoyl-CoA + cholesterol => cholesterol-ester-5,8,11,14,17-eico + CoA | endoplasmic reticulum | 2.3.1.26 | SOAT2 or SOAT1 | -
Steryl-Ester Acylhydrolase | cholesterol-ester-5,8,11,14,17-eico + H2O => cholesterol + EPA + H+ | endoplasmic reticulum | 3.1.1.13 | CEL or LIPA | -
Acyl Coenzyme A:Cholesterol O-Acyltransferase | (7Z,10Z,13Z,16Z,19Z)-docosapentaenoyl-CoA + cholesterol => cholesterol-ester-7,10,13,16,19-docosa + CoA | endoplasmic reticulum | 2.3.1.26 | SOAT2 or SOAT1 | -
Steryl-Ester Acylhydrolase | cholesterol-ester-7,10,13,16,19-docosa + H2O => cholesterol + DPA + H+ | endoplasmic reticulum | 3.1.1.13 | CEL or LIPA | -
Acyl Coenzyme A:Cholesterol O-Acyltransferase | (9Z,12Z,15Z,18Z,21Z)-tetracosapentaenoyl-CoA + cholesterol => cholesterol-ester-9,12,15,18,21-tetra + CoA | endoplasmic reticulum | 2.3.1.26 | SOAT2 or SOAT1 | -
Steryl-Ester Acylhydrolase | cholesterol-ester-9,12,15,18,21-tetra + H2O => (9Z,12Z,15Z,18Z,21Z)-TPA + cholesterol + H+ | endoplasmic reticulum | 3.1.1.13 | CEL or LIPA | -
Acyl Coenzyme A:Cholesterol O-Acyltransferase | (6Z,9Z,12Z,15Z,18Z,21Z)-tetracosahexaenoyl-CoA + cholesterol => cholesterol-ester-6,9,12,15,18,21-tetra + CoA | endoplasmic reticulum | 2.3.1.26 | SOAT2 or SOAT1 | -
Steryl-Ester Acylhydrolase | cholesterol-ester-6,9,12,15,18,21-tetra + H2O => (6Z,9Z,12Z,15Z,18Z,21Z)-THA + cholesterol + H+ | endoplasmic reticulum | 3.1.1.13 | CEL or LIPA | -
Acyl Coenzyme A:Cholesterol O-Acyltransferase | (4Z,7Z,10Z,13Z,16Z,19Z)-docosahexaenoyl-CoA + cholesterol => cholesterol-ester-4,7,10,13,16,19-doco + CoA | endoplasmic reticulum | 2.3.1.26 | SOAT2 or SOAT1 | -
Steryl-Ester Acylhydrolase | cholesterol-ester-4,7,10,13,16,19-doco + H2O => cholesterol + DHA + H+ | endoplasmic reticulum | 3.1.1.13 | CEL or LIPA | -
Acyl Coenzyme A:Cholesterol O-Acyltransferase | (11Z,14Z,17Z)-eicosatrienoyl-CoA + cholesterol => cholesterol-ester-11,14,17-eico + CoA | endoplasmic reticulum | 2.3.1.26 | SOAT2 or SOAT1 | -
Steryl-Ester Acylhydrolase | cholesterol-ester-11,14,17-eico + H2O => (11Z,14Z,17Z)-eicosatrienoic acid + cholesterol + H+ | endoplasmic reticulum | 3.1.1.13 | CEL or LIPA | -
Acyl Coenzyme A:Cholesterol O-Acyltransferase | 13,16,19-docosatrienoyl-CoA + cholesterol => cholesterol-ester-13,16,19-doco + CoA | endoplasmic reticulum | 2.3.1.26 | SOAT2 or SOAT1 | -
Steryl-Ester Acylhydrolase | cholesterol-ester-13,16,19-doco + H2O => 13,16,19-docosatrienoic acid + cholesterol + H+ | endoplasmic reticulum | 3.1.1.13 | CEL or LIPA | -
HMR_3671 | 10,13,16,19-docosatetraenoyl-CoA + cholesterol => cholesterol-ester-10,13,16,19-docosa + CoA | endoplasmic reticulum | 2.3.1.26 | SOAT2 or SOAT1 | -
HMR_3672 | 12,15,18,21-tetracosatetraenoyl-CoA + cholesterol => cholesterol-ester-12,15,18,21-tetracosa + CoA | endoplasmic reticulum | 2.3.1.26 | SOAT2 or SOAT1 | -
HMR_3731 | cholesterol-ester-12,15,18,21-tetracosa + H2O => 12,15,18,21-tetracosatetraenoic acid + cholesterol + H+ | endoplasmic reticulum | 3.1.1.13 | CEL or LIPA | -
HMR_3673 | cholesterol + linoleoyl-CoA => cholesterol-ester-lin + CoA | endoplasmic reticulum | 2.3.1.26 | SOAT2 or SOAT1 | 2760547, 7822296, 9242919
HMR_3732 | cholesterol-ester-lin + H2O => cholesterol + H+ + linoleate | endoplasmic reticulum | 3.1.1.13 | CEL or LIPA | 11230747, 8112342
HMR_3674 | cholesterol + gamma-linolenoyl-CoA => cholesterol-ester-gamma-lin + CoA | endoplasmic reticulum | 2.3.1.26 | SOAT2 or SOAT1 | 2760547, 7822296, 9242919
HMR_3733 | cholesterol-ester-gamma-lin + H2O => cholesterol + gamma-linolenate + H+ | endoplasmic reticulum | 3.1.1.13 | CEL or LIPA | 11230747, 8112342
Acyl Coenzyme A:Cholesterol O-Acyltransferase | cholesterol + dihomo-gamma-linolenoyl-CoA => cholesterol-ester-dihomo-gamma + CoA | endoplasmic reticulum | 2.3.1.26 | SOAT2 or SOAT1 | -
Steryl-Ester Acylhydrolase | cholesterol-ester-dihomo-gamma + H2O => cholesterol + dihomo-gamma-linolenate + H+ | endoplasmic reticulum | 3.1.1.13 | CEL or LIPA | -
HMR_3676 | arachidonyl-CoA + cholesterol => cholesterol-ester-arach + CoA | endoplasmic reticulum | 2.3.1.26 | SOAT2 or SOAT1 | 2760547, 7822296, 9242919
HMR_3735 | cholesterol-ester-arach + H2O => arachidonate + cholesterol + H+ | endoplasmic reticulum | 3.1.1.13 | CEL or LIPA | 11230747, 8112342
Acyl Coenzyme A:Cholesterol O-Acyltransferase | (7Z,10Z,13Z,16Z)-docosatetraenoyl-CoA + cholesterol => cholesterol-ester-7,10,13,16-docosa + CoA | endoplasmic reticulum | 2.3.1.26 | SOAT2 or SOAT1 | -
Steryl-Ester Acylhydrolase | cholesterol-ester-7,10,13,16-docosa + H2O => adrenic acid + cholesterol + H+ | endoplasmic reticulum | 3.1.1.13 | CEL or LIPA | -
Acyl Coenzyme A:Cholesterol O-Acyltransferase | (9Z,12Z,15Z,18Z)-tetracosatetraenoyl-CoA + cholesterol => cholesterol-ester-9,12,15,18-tetraco + CoA | endoplasmic reticulum | 2.3.1.26 | SOAT2 or SOAT1 | -
Steryl-Ester Acylhydrolase | cholesterol-ester-9,12,15,18-tetraco + H2O => (9Z,12Z,15Z,18Z)-TTA + cholesterol + H+ | endoplasmic reticulum | 3.1.1.13 | CEL or LIPA | -
Acyl Coenzyme A:Cholesterol O-Acyltransferase | (6Z,9Z,12Z,15Z,18Z)-tetracosapentaenoyl-CoA + cholesterol => cholesterol-ester-6,9,12,15,18-tetraco + CoA | endoplasmic reticulum | 2.3.1.26 | SOAT2 or SOAT1 | -
Steryl-Ester Acylhydrolase | cholesterol-ester-6,9,12,15,18-tetraco + H2O => (6Z,9Z,12Z,15Z,18Z)-TPA + cholesterol + H+ | endoplasmic reticulum | 3.1.1.13 | CEL or LIPA | -
Acyl Coenzyme A:Cholesterol O-Acyltransferase | (4Z,7Z,10Z,13Z,16Z)-docosapentaenoyl-CoA + cholesterol => cholesterol-ester-4,7,10,13,16-docosa + CoA | endoplasmic reticulum | 2.3.1.26 | SOAT2 or SOAT1 | -
Steryl-Ester Acylhydrolase | cholesterol-ester-4,7,10,13,16-docosa + H2O => (4Z,7Z,10Z,13Z,16Z)-DPA + cholesterol + H+ | endoplasmic reticulum | 3.1.1.13 | CEL or LIPA | -
Acyl Coenzyme A:Cholesterol O-Acyltransferase | (11Z,14Z)-eicosadienoyl-CoA + cholesterol => cholesterol-ester-11,14-eicosa + CoA | endoplasmic reticulum | 2.3.1.26 | SOAT2 or SOAT1 | -
Steryl-Ester Acylhydrolase | cholesterol-ester-11,14-eicosa + H2O => (11Z,14Z)-eicosadienoic acid + cholesterol + H+ | endoplasmic reticulum | 3.1.1.13 | CEL or LIPA | -
Acyl Coenzyme A:Cholesterol O-Acyltransferase | (13Z,16Z)-docosadienoyl-CoA + cholesterol => cholesterol-ester-13,16-docosa + CoA | endoplasmic reticulum | 2.3.1.26 | SOAT2 or SOAT1 | -
Steryl-Ester Acylhydrolase | cholesterol-ester-13,16-docosa + H2O => (13Z,16Z)-docosadienoic acid + cholesterol + H+ | endoplasmic reticulum | 3.1.1.13 | CEL or LIPA | -
HMR_3683 | 10,13,16-docosatrienoyl-CoA + cholesterol => cholesterol-ester-10,13,16-docosa + CoA | endoplasmic reticulum | 2.3.1.26 | SOAT2 or SOAT1 | -
HMR_3742 | cholesterol-ester-10,13,16-docosa + H2O => 10,13,16-docosatriynoic acid + cholesterol + H+ | endoplasmic reticulum | 3.1.1.13 | CEL or LIPA | -
HMR_3539 | cholesterol-ester-tridec + H2O => cholesterol + H+ + tridecylic acid | lysosome | 3.1.1.13 | CEL or LIPA | -
HMR_3544 | cholesterol-ester-penta + H2O => cholesterol + H+ + pentadecylic acid | lysosome | 3.1.1.13 | CEL or LIPA | -
HMR_3545 | cholesterol-ester-palm + H2O => cholesterol + H+ + palmitate | lysosome | 3.1.1.13 | CEL or LIPA | 11230747, 8112342
HMR_3547 | cholesterol-ester-palmn + H2O => cholesterol + H+ + palmitolate | lysosome | 3.1.1.13 | CEL or LIPA | -
HMR_3551 | cholesterol-ester-stea + H2O => cholesterol + H+ + stearate | lysosome | 3.1.1.13 | CEL or LIPA | 11230747, 8112342
HMR_3552 | cholesterol-ester-ol + H2O => cholesterol + H+ + oleate | lysosome | 3.1.1.13 | CEL or LIPA | 11230747, 8112342
HMR_3558 | cholesterol-ester-nanode + H2O => cholesterol + H+ + nonadecylic acid | lysosome | 3.1.1.13 | CEL or LIPA | -
HMR_3569 | cholesterol-ester-trico + H2O => cholesterol + H+ + tricosanoic acid | lysosome | 3.1.1.13 | CEL or LIPA | -
HMR_3570 | cholesterol-ester-tetraco + H2O => cholesterol + H+ + lignocerate | lysosome | 3.1.1.13 | CEL or LIPA | -

Subsystem: Formation and hydrolysis of cholesterol esters